D-glucarate degradation in Arthrobacter agilis

Class: Carbohydrate acid metabolism. Proteins placed by automatic annotation (unreviewed entries).

Sub-pathway: 2,5-dioxopentanoate from D-glucarate
Step 2 of 2: 5-dehydro-4-deoxyglucarate dehydratase (EC 4.2.1.41). Genes: kdgD (CVO76_00180, A0A2L0UAG8)
  5-dehydro-4-deoxy-D-glucarate + H(+) = 2,5-dioxopentanoate + CO2 + H2O [RHEA:24608]
